A KEGG organism pathway
Organism: Corynebacterium jeikeium (Prokaryotes > Bacteria > Actinomycetota > Corynebacterium)
Projected from a reference pathway through KEGG orthologs, so not all of it need apply to this organism.

Reactions:
* L-Glutamate => gamma-L-Glutamyl-L-cysteine. ATP + L-Glutamate + L-Cysteine <=> ADP + Orthophosphate + gamma-L-Glutamyl-L-cysteine (R00894, EC 6.3.2.2). Catalysed by glutamate---cysteine ligase / carboxylate-amine ligase: jk0264.
* 5-Oxoproline => L-Glutamate. ATP + 5-Oxoproline + 2 H2O <=> ADP + Orthophosphate + L-Glutamate (R00251, EC 3.5.2.9). Catalysed by 5-oxoprolinase (ATP-hydrolysing) subunit A: jk0407.
* Cys-Gly => Glycine + L-Cysteine. Cys-Gly + H2O <=> L-Cysteine + Glycine (R00899, EC 3.4.11.1, 3.4.11.2). Catalysed by leucyl aminopeptidase: pepA (jk1387), pepB (jk0709); aminopeptidase N: pepN (jk0539).
* R-S-Cysteinylglycine => S-Substituted L-cysteine + Glycine. R-S-Cysteinylglycine + H2O <=> S-Substituted L-cysteine + Glycine (R04951, EC 3.4.11.1, 3.4.11.2). Catalysed by leucyl aminopeptidase: pepA, pepB; aminopeptidase N: pepN.
* NADP+ => NADPH. Isocitrate + NADP+ <=> 2-Oxoglutarate + CO2 + NADPH + H+ (R00267, EC 1.1.1.42). Catalysed by isocitrate dehydrogenase: icd (jk1693).
* NADP+ => NADPH. 6-Phospho-D-gluconate + NADP+ <=> D-Ribulose 5-phosphate + CO2 + NADPH + H+ (R01528, EC 1.1.1.44). Catalysed by 6-phosphogluconate dehydrogenase: gnd (jk0912).
* NADP+ => NADPH. beta-D-Glucose 6-phosphate + NADP+ <=> D-Glucono-1,5-lactone 6-phosphate + NADPH + H+ (R02736, EC 1.1.1.363, 1.1.1.49). Catalysed by glucose-6-phosphate 1-dehydrogenase: zwf (jk0994).

This pathway is Glutathione metabolism - Corynebacterium jeikeium.
KEGG pathway cjk00480
Class: Metabolism > Metabolism of other amino acids
